A KEGG organism pathway
Organism: Methanobrevibacter smithii (Prokaryotes > Archaea > Methanobacteriota > Methanobrevibacter)
The steps and any description are KEGG's general ones. This genome's genes are matched to them by orthology.

[Reactions]
* 2-Hydroxymuconate <=> gamma-Oxalocrotonate (R03966, EC 5.3.2.6). Catalysed by 4-oxalocrotonate tautomerase: Msm_0688.
* (S)-3-Hydroxybutanoyl-CoA => Acetoacetyl-CoA. (S)-3-Hydroxybutanoyl-CoA + NADP+ <=> Acetoacetyl-CoA + NADPH + H+ (R01976, EC 1.1.1.157). Catalysed by 3-hydroxybutyryl-CoA dehydrogenase: Msm_0965.
* Acetoacetyl-CoA => Acetyl-CoA. 2 Acetyl-CoA <=> CoA + Acetoacetyl-CoA (R00238, EC 2.3.1.9). Catalysed by acetyl-CoA C-acetyltransferase: Msm_1562.

[Compounds on the reference map, across all species]
Pyruvate; Acetyl-CoA; Oxaloacetate; Acetaldehyde; Catechol; Succinyl-CoA; Phenol; 4-Hydroxybenzoate; Benzoate; 2,3-Dihydroxybenzoate; 3,4-Dihydroxybenzoate; Acetoacetyl-CoA; Benzoyl-CoA; Glutaryl-CoA; Hydroquinone; 3-Hydroxybenzoate; 2-Hydroxy-2,4-pentadienoate; 2,5-Dihydroxybenzoate; 2-Hydroxymuconate semialdehyde; 3-Oxoadipate; Crotonoyl-CoA; Pimeloyl-CoA; (S)-3-Hydroxybutanoyl-CoA; 3-Carboxy-cis,cis-muconate; 2-Carboxy-2,5-dihydro-5-oxofuran-2-acetate; Benzene; Resorcinol; 2-Maleylacetate; 3-Oxoadipyl-CoA; Glutaconyl-1-CoA; cis,cis-Muconate; 2-Hydroxymuconate; 4-Methoxybenzoate; Benzene-1,2,4-triol; 4-Hydroxybenzoyl-CoA; gamma-Oxalocrotonate; 2-Oxo-2,3-dihydrofuran-5-acetate; 4-Hydroxy-2-oxopentanoate; 2-Pyrone-4,6-dicarboxylate; 3-Hydroxy-cis,cis-muconate; 4-Oxocyclohexanecarboxylate; cis-1,2-Dihydrobenzene-1,2-diol; 4-Carboxy-4-hydroxy-2-oxoadipate; (1E,3E)-4-Hydroxybuta-1,3-diene-1,2,4-tricarboxylate; trans-4-Hydroxycyclohexanecarboxylate; (1E)-4-Oxobut-1-ene-1,2,4-tricarboxylate; 3-Carboxy-2-hydroxymuconate semialdehyde; 4-Carboxy-2-hydroxymuconate semialdehyde; 3-Carboxy-2,5-dihydro-5-oxofuran-2-acetate; 2-Hydroxy-2-hydropyrone-4,6-dicarboxylate; Parapyruvate; 4-Methylene-2-oxoglutarate; (1R,6S)-1,6-Dihydroxycyclohexa-2,4-diene-1-carboxylate; Cyclohexa-1,5-diene-1-carbonyl-CoA; 2-Aminobenzenesulfonate; 3-Sulfocatechol; 3-Hydroxypimeloyl-CoA; 3-Oxopimeloyl-CoA; 6-Carboxyhex-2-enoyl-CoA; 6-Hydroxycyclohex-1-ene-1-carbonyl-CoA; Cyclohexa-2,5-diene-1-carbonyl-CoA; Cyclohexa-1,4-diene-1-carbonyl-CoA; Cyclohex-1-ene-1-carbonyl-CoA; 2-Hydroxycyclohexane-1-carbonyl-CoA; 2-Oxocyclohexane-1-carbonyl-CoA; 6-Oxocyclohex-1-ene-1-carbonyl-CoA; Cyclohexane-1-carboxylate; Cyclohexane-1-carbonyl-CoA; 5-Carboxy-2-pentenoyl-CoA; (S)-5-Oxo-2,5-dihydrofuran-2-acetate; 3,4-Didehydroadipyl-CoA; 3,4-Didehydroadipyl-CoA semialdehyde; 2,3-Epoxy-2,3-dihydrobenzoyl-CoA; 2,6-Dihydroxybenzoate; cis-4-Hydroxycyclohexane-1-carboxylate; 4-Oxocyclohex-2-ene-1-carboxylate; 4-Oxocyclohex-2,5-dienecarboxylate

This pathway is Benzoate degradation - Methanobrevibacter smithii.
KEGG pathway msi00362
Class: Metabolism > Xenobiotics biodegradation and metabolism

[Related pathways]
* Glycolysis / Gluconeogenesis; Citrate cycle (TCA cycle); Tyrosine metabolism; Phenylalanine metabolism; Folate biosynthesis
